Organism: Streptococcus pyogenes serotype M1. Proteins placed by automatic annotation (unreviewed entries).

Sub-pathway: (S)-3-hydroxy-3-methylglutaryl-CoA from (R)-mevalonate
Step 1 of 1: hydroxymethylglutaryl-CoA reductase (EC 1.1.1.88). Genes: mvaS.1 (SPy_0880, Q9A094)
  (R)-mevalonate + 2 NAD(+) + CoA = (3S)-3-hydroxy-3-methylglutaryl-CoA + 2 NADH + 2 H(+) [RHEA:14833]

Pathway: (R)-mevalonate degradation (metabolic intermediate metabolism) in Streptococcus pyogenes serotype M1.
